# Akkermansia muciniphila EB-AMDK-27

Carbohydrate-active enzymes of this genome, by CAZy family (locus or protein name [GenBank protein]).
Taxonomy ID: 239935
Lineage: cellular organisms; Bacteria; Pseudomonadati; PVC group; Verrucomicrobiota; Verrucomicrobiia; Verrucomicrobiales; Akkermansiaceae; Akkermansia
Glycoside Hydrolases (GH) in 58 proteins; GlycosylTransferases (GT) in 49 proteins; Polysaccharide Lyases (PL) in 1 proteins; Carbohydrate Esterases (CE) in 4 proteins; Carbohydrate-Binding Modules (CBM) in 6 proteins

GH2
  C5N96_04870 [QHV09154.1]
  C5N96_09175 [QHV09921.1]
  C5N96_09165 [QHV09919.1]
  C5N96_09170 [QHV09920.1]
  C5N96_03350 [QHV10442.1]
  C5N96_02125 [QHV08665.1]
GH3
  C5N96_11495 [QHV10331.1]
GH13
  C5N96_09985 [QHV10065.1]
  C5N96_09675 [QHV10008.1]
  C5N96_09050 [QHV09900.1]
GH16
  C5N96_04320 [QHV09059.1]
  C5N96_11490 [QHV10330.1]
GH20
  C5N96_09185 [QHV09922.1]
  C5N96_02630 [QHV08759.1]
  C5N96_11000 [QHV10568.1]
  C5N96_10005 [QHV10069.1]
  C5N96_10995 [QHV10240.1]
  C5N96_05165 [QHV09205.1]
  C5N96_02490 [QHV10428.1]
  C5N96_05965 [QHV09347.1]
  C5N96_10540 [QHV10164.1]
  C5N96_11660 [QHV10359.1]
  C5N96_11745 [QHV10375.1]
GH27
  C5N96_06880 [QHV09512.1]
GH29
  C5N96_06840 [QHV09506.1]
  C5N96_00045 [QHV08301.1]
  C5N96_02605 [QHV08754.1]
  C5N96_05020 [QHV09177.1]
GH31
  C5N96_10285 [QHV10120.1]
GH31+CBM32
  C5N96_05860 [QHV09326.1]
GH33
  C5N96_03795 [QHV08967.1]
  C5N96_10115 [QHV10090.1]
GH35
  C5N96_04565 [QHV09103.1]
GH35+CBM32
  C5N96_09300 [QHV09941.1]
GH36
  C5N96_05085 [QHV09189.1]
  C5N96_03235 [QHV08871.1]
  C5N96_01425 [QHV08546.1]
GH43
  C5N96_04185 [QHV09036.1]
GH57
  C5N96_10275 [QHV10118.1]
GH63
  C5N96_07290 [QHV09581.1]
GH77
  C5N96_08965 [QHV09883.1]
GH84
  C5N96_02695 [QHV08772.1]
  C5N96_00340 [QHV08348.1]
GH89
  C5N96_00380 [QHV08355.1]
  C5N96_07080 [QHV09546.1]
GH95
  C5N96_06485 [QHV09443.1]
  C5N96_01280 [QHV08518.1]
GH97
  C5N96_07915 (fragment) [QHV09695.1]
GH105
  C5N96_05140 [QHV09200.1]
GH109
  C5N96_05450 [QHV09254.1]
  C5N96_00080 [QHV08307.1]
GH110
  C5N96_08165 [QHV09736.1]
GH115
  C5N96_08570 (fragment) [QHV09812.1]
  C5N96_08565 (fragment) [QHV09811.1]
GH177
  C5N96_07030 [QHV09541.1]
GH181
  C5N96_08585 [QHV09814.1]
GT2
  C5N96_11440 [QHV10321.1]
  C5N96_04475 [QHV09087.1]
  C5N96_06170 [QHV09386.1]
  C5N96_08755 [QHV09843.1]
  C5N96_03145 [QHV08856.1]
  C5N96_11370 [QHV10307.1]
  C5N96_03865 [QHV08979.1]
  C5N96_04490 [QHV09089.1]
  C5N96_05550 [QHV09274.1]
  C5N96_11380 [QHV10309.1]
  C5N96_05560 [QHV09276.1]
  C5N96_11425 [QHV10318.1]
  C5N96_09750 [QHV10020.1]
  C5N96_08760 [QHV09844.1]
  C5N96_11360 [QHV10305.1]
  C5N96_05575 [QHV09279.1]
GT4
  C5N96_11415 [QHV10316.1]
  C5N96_06205 [QHV09392.1]
  C5N96_02850 [QHV08801.1]
  C5N96_11420 [QHV10317.1]
  C5N96_10280 [QHV10119.1]
  C5N96_11390 [QHV10311.1]
  C5N96_11395 [QHV10312.1]
  C5N96_04500 [QHV09091.1]
GT8
  C5N96_04470 [QHV09086.1]
  C5N96_05540 [QHV09272.1]
GT9
  C5N96_04480 [QHV09088.1]
GT10
  C5N96_04505 [QHV09092.1]
GT11
  C5N96_05555 [QHV09275.1]
  C5N96_06590 [QHV09459.1]
GT19
  C5N96_11195 [QHV10278.1]
GT26
  C5N96_05220 [QHV09212.1]
GT28
  C5N96_03995 (MurG) [QHV09001.1]
  C5N96_05710 [QHV09302.1]
GT30
  C5N96_03020 [QHV08833.1]
GT32
  C5N96_06595 [QHV09460.1]
GT35
  C5N96_01535 [QHV08562.1]
GT51
  C5N96_07185 [QHV09564.1]
  C5N96_01210 [QHV08504.1]
  C5N96_11585 [QHV10345.1]
GT101
  C5N96_11375 [QHV10308.1]
GT119
  C5N96_03990 [QHV09000.1]
GTnc
  C5N96_04360 [QHV09067.1]
  C5N96_03890 [QHV08984.1]
  C5N96_11400 [QHV10313.1]
  C5N96_06585 [QHV09458.1]
  C5N96_04515 [QHV09094.1]
  C5N96_03885 [QHV08983.1]
  C5N96_06200 [QHV09391.1]
PL38
  C5N96_04605 [QHV09108.1]
CE4
  C5N96_08355 [QHV09772.1]
CE9
  C5N96_05590 (NagA) [QHV09282.1]
CE11
  C5N96_10510 [QHV10158.1]
CE20
  C5N96_02915 [QHV08814.1]
CBM32+GH123
  C5N96_04735 [QHV09131.1]
CBM50
  C5N96_04855 [QHV09152.1]
CBM51
  C5N96_08025 [QHV09713.1]
CBM51+GH110
  C5N96_03050 [QHV08839.1]